Type X secretion system in Tetrasphaera HKS02

Genome GCF_009707485.1 (Actinomycetota); 1 of 6 orthologous groups present.

- ChiX, Type X secretion system peptidoglycan hydrolase component ChiX (COG6078): GKE56_RS11845 (WP_154684715.1, 310 aa)
Not found in this genome: ChiW (COG6077), ChiY (COG6079), ChiZ (COG6080), LydA (COG6081), ZliS (COG3926)
